Organism: Rattus norvegicus (translated from human by orthology)
Evidence: text mining, prediction, high-throughput screens or automatic expansion of pathway diagrams; not curated as such by hand

Text-mined or predicted regulation:
- Transcription factors without a cited paper, each regulates transcription of [this gene product]: A0A8I5ZMQ8, Ets1, Foxa1, Gata3, Hnf4a [PAZAR, DoRothEA confidence D]; Tfap2c [HOCOMOCO, PAZAR, DoRothEA confidence C]

Target: Ift43
Identifier: A0A8I5ZRK4